One subsystem of AGORA2 Bacteroides thetaiotaomicron ERR2221264, a genome-scale metabolic model of Bacteroides thetaiotaomicron ERR2221264, version 2.01: 208 reactions and 103 genes.

reaction | equation | compartment | EC | gene rule | PMID
Demand for ATP, Cytosolic | ATP + H2O → ADP + H+ + phosphate | cytosol | - | - | -
DNA replication | → DNA replication | cytosol | - | (ERR2221264.contigs.RAST.CDS.4566 or ERR2221264.contigs.RAST.CDS.3649 or ERR2221264.contigs.RAST.CDS.2539) and ERR2221264.contigs.RAST.CDS.596 and ERR2221264.contigs.RAST.CDS.5299 and unknown genes and ERR2221264.contigs.RAST.CDS.4484 and unknown genes and (ERR2221264.contigs.RAST.CDS.491 or ERR2221264.contigs.RAST.CDS.1128 or ERR2221264.contigs.RAST.CDS.5282 or ERR2221264.contigs.RAST.CDS.4070 or ERR2221264.contigs.RAST.CDS.3614 or ERR2221264.contigs.RAST.CDS.3291) and ERR2221264.contigs.RAST.CDS.602 and unknown gene and ERR2221264.contigs.RAST.CDS.3804 and ERR2221264.contigs.RAST.CDS.3885 and ERR2221264.contigs.RAST.CDS.5002 and ERR2221264.contigs.RAST.CDS.819 and ERR2221264.contigs.RAST.CDS.2756 and ERR2221264.contigs.RAST.CDS.983 and ERR2221264.contigs.RAST.CDS.607 and ERR2221264.contigs.RAST.CDS.1527 and ERR2221264.contigs.RAST.CDS.2390 and ERR2221264.contigs.RAST.CDS.4608 | -
Protein biosynthesis | → Protein biosynthesis | cytosol | - | ERR2221264.contigs.RAST.CDS.3910 and ERR2221264.contigs.RAST.CDS.4183 and ERR2221264.contigs.RAST.CDS.4389 and ERR2221264.contigs.RAST.CDS.3919 and ERR2221264.contigs.RAST.CDS.3690 and ERR2221264.contigs.RAST.CDS.2757 and ERR2221264.contigs.RAST.CDS.671 and ERR2221264.contigs.RAST.CDS.3909 and ERR2221264.contigs.RAST.CDS.762 and ERR2221264.contigs.RAST.CDS.3924 and ERR2221264.contigs.RAST.CDS.4128 and ERR2221264.contigs.RAST.CDS.3926 and ERR2221264.contigs.RAST.CDS.4552 and ERR2221264.contigs.RAST.CDS.1341 and ERR2221264.contigs.RAST.CDS.3936 and ERR2221264.contigs.RAST.CDS.3917 and ERR2221264.contigs.RAST.CDS.4136 and ERR2221264.contigs.RAST.CDS.1937 and ERR2221264.contigs.RAST.CDS.3923 and ERR2221264.contigs.RAST.CDS.4126 and ERR2221264.contigs.RAST.CDS.3900 and ERR2221264.contigs.RAST.CDS.3933 and ERR2221264.contigs.RAST.CDS.3850 and ERR2221264.contigs.RAST.CDS.4551 and unknown gene and ERR2221264.contigs.RAST.CDS.2674 and unknown gene and ERR2221264.contigs.RAST.CDS.4124 and ERR2221264.contigs.RAST.CDS.3921 and ERR2221264.contigs.RAST.CDS.1938 and ERR2221264.contigs.RAST.CDS.1789 and ERR2221264.contigs.RAST.CDS.3928 and ERR2221264.contigs.RAST.CDS.3901 and ERR2221264.contigs.RAST.CDS.3906 and ERR2221264.contigs.RAST.CDS.3929 and ERR2221264.contigs.RAST.CDS.3935 and ERR2221264.contigs.RAST.CDS.3902 and unknown gene and ERR2221264.contigs.RAST.CDS.2153 and unknown gene and ERR2221264.contigs.RAST.CDS.3893 and ERR2221264.contigs.RAST.CDS.4223 and ERR2221264.contigs.RAST.CDS.3920 and ERR2221264.contigs.RAST.CDS.3922 and ERR2221264.contigs.RAST.CDS.3938 and ERR2221264.contigs.RAST.CDS.3802 and ERR2221264.contigs.RAST.CDS.4125 and ERR2221264.contigs.RAST.CDS.3915 and ERR2221264.contigs.RAST.CDS.4696 and ERR2221264.contigs.RAST.CDS.3934 and ERR2221264.contigs.RAST.CDS.3916 and ERR2221264.contigs.RAST.CDS.787 and ERR2221264.contigs.RAST.CDS.579 and ERR2221264.contigs.RAST.CDS.3913 and ERR2221264.contigs.RAST.CDS.4185 and ERR2221264.contigs.RAST.CDS.3925 and ERR2221264.contigs.RAST.CDS.5029 and ERR2221264.contigs.RAST.CDS.1226 and ERR2221264.contigs.RAST.CDS.147 and ERR2221264.contigs.RAST.CDS.3918 and ERR2221264.contigs.RAST.CDS.4168 and ERR2221264.contigs.RAST.CDS.3911 and ERR2221264.contigs.RAST.CDS.281 and ERR2221264.contigs.RAST.CDS.3907 and ERR2221264.contigs.RAST.CDS.3914 and ERR2221264.contigs.RAST.CDS.1935 and ERR2221264.contigs.RAST.CDS.4058 and ERR2221264.contigs.RAST.CDS.2356 and ERR2221264.contigs.RAST.CDS.3912 and ERR2221264.contigs.RAST.CDS.3927 and ERR2221264.contigs.RAST.CDS.4550 and ERR2221264.contigs.RAST.CDS.4007 and unknown gene and ERR2221264.contigs.RAST.CDS.3889 and unknown gene and ERR2221264.contigs.RAST.CDS.4184 and ERR2221264.contigs.RAST.CDS.282 | -
RNA transcription | → RNA transcription | cytosol | - | ERR2221264.contigs.RAST.CDS.3904 and unknown gene and ERR2221264.contigs.RAST.CDS.369 and ERR2221264.contigs.RAST.CDS.601 and ERR2221264.contigs.RAST.CDS.2692 and unknown gene and ERR2221264.contigs.RAST.CDS.3937 and ERR2221264.contigs.RAST.CDS.2737 and ERR2221264.contigs.RAST.CDS.150 and ERR2221264.contigs.RAST.CDS.1690 and ERR2221264.contigs.RAST.CDS.3903 and unknown genes | -
Boundary reactions, cytosol, leaves the system: 4-Hydroxy-benzyl alcohol; 5-deoxyribose; 5-Methylthio-D-ribose.
Boundary reactions, extracellular space, both ways: (S)-propane-1,2-diol; meso-2,6-Diaminoheptanedioate; 2-o-methylfucose (rare sugar in rhamnogalacturonan II); 2-O-methylxylose (rare sugar in rhamnogalacturonan II); 3-deoxy-d-lyxo-heptulosaric acid (rare sugar in rhamnogalacturonan II); protein-linked serine or threonine residue (O-glycosylation site); T antigen (core 1); Tn antigen; Tyr-194 of apo-glycogenin protein (primer for glycogen synthesis); Acetate; Aceric acid (3-C-carboxy-5-deoxy-l-xylose) (rare sugar in rhamnogalacturonan II); N-acetyl-D-galactosamine; Dimer GalNAc-GlcA; Dimer GalNAc-IdoA; Dimer GalNAc-IdoA2S; N-acetyl-D-glucosamine; N-acetylneuraminate; Adenine; Adenosine; Adenosylcobalamin; L-alanine; Amylopectin, 900 repeat units; amylose (n=300 repeat units, alpha-1,4-glc); D-Apiose (rare sugar in rhamnogalacturonan II); L-arabinose; Arabinan; Larch arabinogalactan; Arabinoxylan; Arabinotriose; L-arginine; Arsenobetaine; benzoate; Benzamide; calcium(2+); Cob(I)alamin; Cob(II)alamin; Cadmium; Chloride; Carbon dioxide; Co2+; Core 2; Core 3; Core 4; Core 5; Core 6; Core 7; Core 8; chromate; chondroitin sulfate A (GalNAc4S-GlcA) proteoglycan; Dimer GalNAc4S-GlcA; Not degradable product CSABCPASE_A/B, Gal4S-Gal-Xyl-L-Ser-protein; chondroitin sulfate B / dermatan sulfate (IdoA2S-GalNAc4S) proteoglycan; Dimer GalNAc4S-IdoA2S; chondroitin sulfate C (GalNAc6S-GlcA) proteoglycan; Dimer GalNAc6S-GlcA; Not degradable product CSABCPASE_C, Gal6S-Gal-Xyl-L-Ser-protein; crotonobetaine; Cu2+; L-cysteine; Cytidine; 2-deoxyadenosine; Deoxycytidine; Dextran 40, 1,6-alpha-D-Glucan; Dextrin; Deoxyguanosine; Deoxyinosine; Dimethylamine; disialyl-T antigen; Deoxyuridine; F1alpha; Fe2+; Fe3+; Formate; D-Fructose; L-fucose; Fumarate; D-Galactose; Galactan (ECMDB21653); galactitol; D-Galacturonate; D-Glucosamine; Glucosamine 2,6-sulfate; gamma-butyrobetaine; glycolaldehyde; D-glucose; D-glucuronate; L-glutamate; glycine betaine; glycogen, structure 2 (glycogenin-1,6-{7[1,4-Glc], 4[1,4-Glc]}); glycogen, structure 4 (glycogenin-1,6-{2[1,4-Glc], [1,4-Glc]}); glycogen, structure 5 (glycogenin-2[1,4-Glc]); GlcNAc-alpha-1,4-Core 1; GlcNAc-alpha-1,4-Core 2; Guanosine; Oxidized glutathione; proton; Hydrogen; Water; Hydrogen sulfide; hyaluronan; hyaluronan degradation product 1; hyaluronan biosynthesis, precursor 1; Hg2+; Homogalacturonan, 100 galacturonate residues. Assumed to be methylated/ acetylated in every 5th residue. Citrus HG consists of 7... <Preview truncated at 128 characters>; heparan sulfate proteoglycan; Heparan sulfate degradation product 1; Heparan sulfate degradation product 10; Heparan sulfate degradation product 11; Heparan sulfate degradation product 12; Heparan sulfate degradation product 13; Heparan sulfate degradation product 14; Heparan sulfate degradation product 15; Heparan sulfate degradation product 2; Heparan sulfate degradation product 3; Heparan sulfate degradation product 4; Heparan sulfate degradation product 5; Heparan sulfate degradation product 6; Heparan sulfate degradation product 7; Heparan sulfate degradation product 8; Heparan sulfate degradation product 9; Undegradable product Heparan sulfate; Hypoxanthine; L-iduronate; Indole; Inosine; Chicory inulin; Isobutyrate, 2-Methylpropanoate; Isocaproate; Isovalerate, 3-Methylbutanoate; potassium; 3-Deoxy-D-manno-2-octulosonate; Kestose (2 fru, 1 glc inulin-type fructo-oligosaccharide); Kestopentaose (4 fru, 1 glc inulin-type fructo-oligosaccharide); Kestotetraose (3 fru, 1 glc inulin-type fructo-oligosaccharide); D-lactate; L-lactate; Lactose; L-leucine; Levan, 1000 fructose units; Levanbiose; Levantriose; Levantetraose; L-lysine; Maltose; maltotriose; D-Mannose; Alpha-mannan, yeast, has a MW of about 25000 (PMID: 5461381), equals ~ 140 mannose units. ID according to iMM904; mannotriose (beta-1,4); Melibiose; methanol.
Boundary reactions, extracellular space, both ways: L-methionine; magnesium; Mn2+; Sodium; Ammonium; O2; octadecanoate (n-C18:0); phenylacetate; Lead; pectins; Pectic galactan (potato), gal: arab-L: rmn: galur = 78: 9: 4: 9 (www.megazyme.com). Assumed to consist of 100 sugars per macromo... <Preview truncated at 128 characters>; L-phenylalanine; Protoheme; hydrogenphosphate; Propionate; Diphosphate; L-proline; D-Psicose; Putrescine; pullulan (n=1200 repeat units, alpha-1,4 and alph-1,6 bounds); Pyruvate; Raffinose; Potato rhamnogalacturonan I, MW assumed ~200000, 62 galur, 20 rmn, 12 gal, 3 arab-L, 1 xyl-D (www.megazyme.com, PMID: 16661590); Wine rhamnogalacturonan II, MW ~ 5-10 kDa, 37% galur, 16% rmn, 3% fuc-L, 11% arab-L, 6% gal, 5% glcur, 4% 2omfuc, 3% 2omxyl, 6% ... <Preview truncated at 128 characters>; D-ribose; L-Rhamnose; sialyl-T antigen; sialyl-Tn antigen; L-serine; sulfate; Spermidine; starch, structure 1 (1,6-{7[1,4-Glc], 4[1,4-Glc]}); starch, structure 2 (1,6-{2[1,4-Glc], [1,4-Glc]}); Stachyose; Succinate; Sucrose; Thymidine; Trehalose; L-tryptophan; thiosulfate(2-); tetradecanoate (n-C14:0); uracil; Urea; Uridine; L-valine; Xanthine; aldehydo-D-xylose; Xylooligosaccharide, xylotetraose; Zinc.
Boundary reactions, cytosol, both ways: Produced biomass; Reduced glutathione.

Genes: ERR2221264.contigs.RAST.CDS.4566, ERR2221264.contigs.RAST.CDS.3649, ERR2221264.contigs.RAST.CDS.2539, ERR2221264.contigs.RAST.CDS.596, ERR2221264.contigs.RAST.CDS.5299, ERR2221264.contigs.RAST.CDS.4484, ERR2221264.contigs.RAST.CDS.491, ERR2221264.contigs.RAST.CDS.1128, ERR2221264.contigs.RAST.CDS.5282, ERR2221264.contigs.RAST.CDS.4070, ERR2221264.contigs.RAST.CDS.3614, ERR2221264.contigs.RAST.CDS.3291, ERR2221264.contigs.RAST.CDS.602, ERR2221264.contigs.RAST.CDS.3804, ERR2221264.contigs.RAST.CDS.3885, ERR2221264.contigs.RAST.CDS.5002, ERR2221264.contigs.RAST.CDS.819, ERR2221264.contigs.RAST.CDS.2756, ERR2221264.contigs.RAST.CDS.983, ERR2221264.contigs.RAST.CDS.607, ERR2221264.contigs.RAST.CDS.1527, ERR2221264.contigs.RAST.CDS.2390, ERR2221264.contigs.RAST.CDS.4608, ERR2221264.contigs.RAST.CDS.3910, ERR2221264.contigs.RAST.CDS.4183, ERR2221264.contigs.RAST.CDS.4389, ERR2221264.contigs.RAST.CDS.3919, ERR2221264.contigs.RAST.CDS.3690, ERR2221264.contigs.RAST.CDS.2757, ERR2221264.contigs.RAST.CDS.671, ERR2221264.contigs.RAST.CDS.3909, ERR2221264.contigs.RAST.CDS.762, ERR2221264.contigs.RAST.CDS.3924, ERR2221264.contigs.RAST.CDS.4128, ERR2221264.contigs.RAST.CDS.3926, ERR2221264.contigs.RAST.CDS.4552, ERR2221264.contigs.RAST.CDS.1341, ERR2221264.contigs.RAST.CDS.3936, ERR2221264.contigs.RAST.CDS.3917, ERR2221264.contigs.RAST.CDS.4136, ERR2221264.contigs.RAST.CDS.1937, ERR2221264.contigs.RAST.CDS.3923, ERR2221264.contigs.RAST.CDS.4126, ERR2221264.contigs.RAST.CDS.3900, ERR2221264.contigs.RAST.CDS.3933, ERR2221264.contigs.RAST.CDS.3850, ERR2221264.contigs.RAST.CDS.4551, ERR2221264.contigs.RAST.CDS.2674, ERR2221264.contigs.RAST.CDS.4124, ERR2221264.contigs.RAST.CDS.3921, ERR2221264.contigs.RAST.CDS.1938, ERR2221264.contigs.RAST.CDS.1789, ERR2221264.contigs.RAST.CDS.3928, ERR2221264.contigs.RAST.CDS.3901, ERR2221264.contigs.RAST.CDS.3906, ERR2221264.contigs.RAST.CDS.3929, ERR2221264.contigs.RAST.CDS.3935, ERR2221264.contigs.RAST.CDS.3902, ERR2221264.contigs.RAST.CDS.2153, ERR2221264.contigs.RAST.CDS.3893, ERR2221264.contigs.RAST.CDS.4223, ERR2221264.contigs.RAST.CDS.3920, ERR2221264.contigs.RAST.CDS.3922, ERR2221264.contigs.RAST.CDS.3938, ERR2221264.contigs.RAST.CDS.3802, ERR2221264.contigs.RAST.CDS.4125, ERR2221264.contigs.RAST.CDS.3915, ERR2221264.contigs.RAST.CDS.4696, ERR2221264.contigs.RAST.CDS.3934, ERR2221264.contigs.RAST.CDS.3916, ERR2221264.contigs.RAST.CDS.787, ERR2221264.contigs.RAST.CDS.579, ERR2221264.contigs.RAST.CDS.3913, ERR2221264.contigs.RAST.CDS.4185, ERR2221264.contigs.RAST.CDS.3925, ERR2221264.contigs.RAST.CDS.5029, ERR2221264.contigs.RAST.CDS.1226, ERR2221264.contigs.RAST.CDS.147, ERR2221264.contigs.RAST.CDS.3918, ERR2221264.contigs.RAST.CDS.4168, ERR2221264.contigs.RAST.CDS.3911, ERR2221264.contigs.RAST.CDS.281, ERR2221264.contigs.RAST.CDS.3907, ERR2221264.contigs.RAST.CDS.3914, ERR2221264.contigs.RAST.CDS.1935, ERR2221264.contigs.RAST.CDS.4058, ERR2221264.contigs.RAST.CDS.2356, ERR2221264.contigs.RAST.CDS.3912, ERR2221264.contigs.RAST.CDS.3927, ERR2221264.contigs.RAST.CDS.4550, ERR2221264.contigs.RAST.CDS.4007, ERR2221264.contigs.RAST.CDS.3889, ERR2221264.contigs.RAST.CDS.4184, ERR2221264.contigs.RAST.CDS.282, ERR2221264.contigs.RAST.CDS.3904, ERR2221264.contigs.RAST.CDS.369, ERR2221264.contigs.RAST.CDS.601, ERR2221264.contigs.RAST.CDS.2692, ERR2221264.contigs.RAST.CDS.3937, ERR2221264.contigs.RAST.CDS.2737, ERR2221264.contigs.RAST.CDS.150, ERR2221264.contigs.RAST.CDS.1690, ERR2221264.contigs.RAST.CDS.3903

Subsystem: Exchange/demand reaction